Organism: Basidiobolus meristosporus CBS 931.73. Proteins placed by automatic annotation (unreviewed entries).

Sub-pathway: phosphatidylglycerol from CDP-diacylglycerol
Step 1 of 2: CDP-diacylglycerol--glycerol-3-phosphate 1-phosphatidyltransferase (EC 2.7.8.5). Genes: K493DRAFT_202494 (A0A1Y1ZA23)
  a CDP-1,2-diacyl-sn-glycerol + sn-glycerol 3-phosphate = a 1,2-diacyl-sn-glycero-3-phospho-(1'-sn-glycero-3'-phosphate) + CMP + H(+) [RHEA:12593]

Pathway: phosphatidylglycerol biosynthesis (phospholipid metabolism) in Basidiobolus meristosporus CBS 931.73.
